Pathway: Colorectal cancer - Bubalus kerabau (carabao)
KEGG pathway bke05210
Organism: Bubalus kerabau (carabao) (Eukaryotes > Animals > Mammals > Artiodactyla)
The steps and any description are KEGG's general ones. This genome's genes are matched to them by orthology.
Only part of this genome's gene assignments is listed here.
Class: Human Diseases > Cancer: specific types

Colorectal cancer (CRC) is the second largest cause of cancer-related deaths in Western countries. CRC arises from the colorectal epithelium as a result of the accumulation of genetic alterations in defined oncogenes and tumour suppressor genes (TSG). Two major mechanisms of genomic instability have been identified in sporadic CRC progression. The first, known as chromosomal instability (CIN), results from a series of genetic changes that involve the activation of oncogenes such as K-ras and inactivation of TSG such as p53, DCC/Smad4, and APC. The second, known as microsatellite instability (MSI), results from inactivation of the DNA mismatch repair genes MLH1 and/or MSH2 by hypermethylation of their promoter, and secondary mutation of genes with coding microsatellites, such as transforming growth factor receptor II (TGF-RII) and BAX. Hereditary syndromes have germline mutations in specific genes (mutation in the tumour suppressor gene APC on chromosome 5q in FAP, mutated DNA mismatch repair genes in HNPCC).

## Interactions and regulation (reference wiring, genes placed by orthology)
- GSK3B has lost its interaction with CTNNB1.
- CTNNB1 activates TCF7/TCF7L2/LEF1.
- TCF7/TCF7L2/LEF1 induces expression of MYC.
- KRAS activates PIK3CA group (PIK3CA, PIK3CB, PIK3CD, PIK3R2, PIK3R1, PIK3R3), BRAF/RAF1/ARAF and RALGDS.
- PIK3CA group activates AKT2/AKT1/AKT3.
- AKT2/AKT1/AKT3 phosphorylates GSK3B, BAD and CASP9.
- BRAF/RAF1/ARAF phosphorylates MAP2K1/MAP2K2.
- MAP2K1/MAP2K2 phosphorylates MAPK1/MAPK3.
- MAPK1/MAPK3 phosphorylates JUN, FOS and MYC.
- RALGDS activates RALA/RALB.
- RALA/RALB activates RAC1/RAC2/RHOA.
- RAC1/RAC2/RHOA activates MAPK8/MAPK9/MAPK10.
- The complex of TGFBR1 + TGFBR2 has lost its interaction with SMAD2/SMAD3.
- SMAD2/SMAD3 binds SMAD4.
- CASP3 activates DCC.
- DCC has lost its interaction with the complex of CASP9 + APPL1.
- The complex of CASP9 + APPL1 has lost its interaction with CASP3.
- BAX inhibits BCL2.
- EGF activates EGFR.
- EGFR activates GRB2.
- EGFR indirectly activates PIK3CA group.
- GRB2 activates SOS2/SOS1.
- SOS2/SOS1 activates HRAS/KRAS/NRAS.
- HRAS/KRAS/NRAS activates BRAF/RAF1/ARAF.
- BRAF/RAF1/ARAF activates MAP2K1/MAP2K2 by phosphorylation.
- MAP2K1/MAP2K2 activates MAPK1/MAPK3 by phosphorylation.
- PIK3CA group activates Phosphatidylinositol-3,4,5-trisphosphate.
- Phosphatidylinositol-3,4,5-trisphosphate activates AKT2/AKT1/AKT3.
- AKT2/AKT1/AKT3 activates MTOR.
- MTOR activates RPS6KB1/RPS6KB2.
- PMAIP1 inhibits BCL2.
- BCL2L11 inhibits BCL2.
- BAD inhibits BCL2.
- BBC3 inhibits BCL2.
- EREG activates EGFR.
- AREG activates EGFR.

## Genes
- PIK3CA (129643848): phosphatidylinositol-4,5-bisphosphate 3-kinase catalytic subunit alpha/beta/delta [K00922; EC 2.7.1.153]
- PIK3CB (129644127): phosphatidylinositol-4,5-bisphosphate 3-kinase catalytic subunit alpha/beta/delta [K00922; EC 2.7.1.153]
- PIK3CD (129653077): phosphatidylinositol-4,5-bisphosphate 3-kinase catalytic subunit alpha/beta/delta [K00922; EC 2.7.1.153]
- APC (129620786): adenomatosis polyposis coli protein [K02085]
- APC2 (129631966): adenomatosis polyposis coli protein [K02085]
- CTNNB1 (129635398): catenin beta 1 [K02105]
- AXIN1 (129637422): axin 1 [K02157]
- BAD (129652381): Bcl-2-antagonist of cell death [K02158]
- BAX (129632171): apoptosis regulator BAX [K02159]
- BCL2 (129636234): apoptosis regulator Bcl-2 [K02161]
- CASP3 (129643179): caspase 3 [K02187; EC 3.4.22.56]
- TCF7 (129632259): transcription factor 7 [K02620]
- PIK3R2 (129623668): phosphoinositide-3-kinase regulatory subunit alpha/beta/delta [K02649]
- PIK3R1 (129633234): phosphoinositide-3-kinase regulatory subunit alpha/beta/delta [K02649]
- PIK3R3 (129655509): phosphoinositide-3-kinase regulatory subunit alpha/beta/delta [K02649]
- HRAS (129652171): GTPase HRas [K02833]
- GSK3B (129643572): glycogen synthase kinase 3 beta [K03083; EC 2.7.11.26]
- SOS2 (129621308): son of sevenless [K03099]
- SOS1 (129622942): son of sevenless [K03099]
- POLK (129620837): DNA polymerase kappa [K03511; EC 2.7.7.7]
- EGF (129657394): epidermal growth factor [K04357]
- EGFR (129634993): epidermal growth factor receptor [K04361; EC 2.7.10.1]
- GRB2 (129648635): growth factor receptor-bound protein 2 [K04364]
- BRAF (129659580): B-Raf proto-oncogene serine/threonine-protein kinase [K04365; EC 2.7.11.1]
- RAF1 (129634939): RAF proto-oncogene serine/threonine-protein kinase [K04366; EC 2.7.11.1]
- MAP2K1 (129620923): mitogen-activated protein kinase kinase 1 [K04368; EC 2.7.12.2]
- MAP2K2 (129627606): mitogen-activated protein kinase kinase 2 [K04369; EC 2.7.12.2]
- MAPK1 (129629641): mitogen-activated protein kinase 1/3 [K04371; EC 2.7.11.24]
- MAPK3 (129637806): mitogen-activated protein kinase 1/3 [K04371; EC 2.7.11.24]
- MYC (129626603): Myc proto-oncogene protein [K04377]
- FOS (129621813): proto-oncogene protein c-fos [K04379]
- AXIN2 (129648537): axin 2 [K04385]
- TGFBR2 (129635368): TGF-beta receptor type-2 [K04388; EC 2.7.11.30]
- RAC1 (129638016): Ras-related C3 botulinum toxin substrate 1 [K04392]
- CASP9 (129653192): caspase 9 [K04399; EC 3.4.22.62]
- GADD45B (129642090): growth arrest and DNA-damage-inducible protein [K04402]
- GADD45G (129650531): growth arrest and DNA-damage-inducible protein [K04402]
- GADD45A (129655295): growth arrest and DNA-damage-inducible protein [K04402]
- MAPK8 (129621619): mitogen-activated protein kinase 8/9/10 (c-Jun N-terminal kinase) [K04440; EC 2.7.11.24]
- MAPK9 (129622338): mitogen-activated protein kinase 8/9/10 (c-Jun N-terminal kinase) [K04440; EC 2.7.11.24]
- MAPK10 (129658072): mitogen-activated protein kinase 8/9/10 (c-Jun N-terminal kinase) [K04440; EC 2.7.11.24]
- JUN (129655379): transcription factor AP-1 [K04448]
- AKT2 (129630832): RAC serine/threonine-protein kinase [K04456; EC 2.7.11.1]
- AKT1 (129633877): RAC serine/threonine-protein kinase [K04456; EC 2.7.11.1]
- AKT3 (129652971): RAC serine/threonine-protein kinase [K04456; EC 2.7.11.1]
- TCF7L2 (129636647): transcription factor 7-like 2 [K04491]
- LEF1 (129657584): lymphoid enhancer-binding factor 1 [K04492]
- SMAD2 (129636127): mothers against decapentaplegic homolog 2 [K04500]
- SMAD4 (129636247): mothers against decapentaplegic homolog 4 [K04501]
- RHOA (129635364): Ras homolog gene family, member A [K04513]
- TGFBR1 (129650307): TGF-beta receptor type-1 [K04674; EC 2.7.11.30]
- RPS6KB1 (129649709): ribosomal protein S6 kinase beta [K04688; EC 2.7.11.1]
- RPS6KB2 (129652260): ribosomal protein S6 kinase beta [K04688; EC 2.7.11.1]
- CDKN1A (129645971): cyclin-dependent kinase inhibitor 1A [K06625]
- DCC (129635999): deleted in colorectal carcinoma [K06765]
- MTOR (129653055): serine/threonine-protein kinase mTOR [K07203; EC 2.7.11.1]
- KRAS (129646279): GTPase KRas [K07827]
- NRAS (129654901): GTPase NRas [K07828]
- RALA (129659421): Ras-related protein Ral-A [K07834]
- RALB (129646554): Ras-related protein Ral-B [K07835]
- RAC2 (129647002): Ras-related C3 botulinum toxin substrate 2 [K07860]
- RALGDS (129623692): ral guanine nucleotide dissociation stimulator [K08732]
- APPL1 (129635338): DCC-interacting protein 13 alpha [K08733]
- MLH1 (129635586): DNA mismatch repair protein MLH1 [K08734]
- MSH2 (129623036): DNA mismatch repair protein MSH2 [K08735]
- MSH3 (129638375): DNA mismatch repair protein MSH3 [K08736]
- MSH6 (129623039): DNA mismatch repair protein MSH6 [K08737]
- ARAF (129638604): A-Raf proto-oncogene serine/threonine-protein kinase [K08845; EC 2.7.11.1]
- AREG (129657281): amphiregulin [K09782]
- EREG (129657112): epiregulin [K09784]
- PMAIP1 (129636019): phorbol-12-myristate-13-acetate-induced protein 1 [K10131]
- BBC3 (129631888): Bcl-2-binding component 3 [K10132]
- DDB2 (129627646): DNA damage-binding protein 2 [K10140]
- TGFB1 (129631697): transforming growth factor beta-1 [K13375]
- TGFB2 (129652852): transforming growth factor beta-2 [K13376]
- TGFB3 (129621827): transforming growth factor beta-3 [K13377]
- BAK1 (129646039): Bcl-2 homologous antagonist/killer [K14021]
- BCL2L11 (129622725): Bcl-2-like protein 11 [K16341]
- SMAD3 (129620931): mothers against decapentaplegic homolog 3 [K23605]
